Organism: Rattus norvegicus (translated from human by orthology)
Evidence: text mining, prediction, high-throughput screens or automatic expansion of pathway diagrams; not curated as such by hand

Text-mined or predicted regulation:
1. Transcription factors without a cited paper, each regulates transcription of [this gene product]: A0A8I5ZMQ8, Esr1, Ets1, Fos, Gata3, Hnf4a, Mitf, Tfap2c [PAZAR, DoRothEA confidence D]; Bcl6, Bhlhe40, Srebf2 [ReMap, DoRothEA confidence D]; Egr1 [HOCOMOCO, PAZAR, DoRothEA confidence C]; Zfp263 [ARACNe-GTEx, PAZAR, DoRothEA confidence D]

Target: A6JTC7
Identifier: A6JTC7